Pathway: Peptidoglycan biosynthesis - Aeribacillus pallidus
KEGG pathway apak00550
Organism: Aeribacillus pallidus (Prokaryotes > Bacteria > Bacilli > Aeribacillus)
The steps and any description are KEGG's general ones. This genome's genes are matched to them by orthology.
Only part of this genome's gene assignments is listed here.
Class: Metabolism > Glycan biosynthesis and metabolism

Reactions:
UDP-N-acetyl-alpha-D-glucosamine => UDP-N-acetyl-3-(1-carboxyvinyl)-D-glucosamine. Phosphoenolpyruvate + UDP-N-acetyl-alpha-D-glucosamine <=> UDP-N-acetyl-3-(1-carboxyvinyl)-D-glucosamine + Orthophosphate (R00660, EC 2.5.1.7). Catalysed by UDP-N-acetylglucosamine 1-carboxyvinyltransferase: AP3564_03865, AP3564_04030.
UDP-N-acetyl-3-(1-carboxyvinyl)-D-glucosamine => UDP-N-acetylmuramate. UDP-N-acetylmuramate + NAD+ <=> UDP-N-acetyl-3-(1-carboxyvinyl)-D-glucosamine + NADH + H+ (R03191, EC 1.3.1.98). Catalysed by UDP-N-acetylmuramate dehydrogenase: AP3564_16670.
UDP-N-acetylmuramate => UDP-N-acetylmuramoyl-L-alanine. ATP + UDP-N-acetylmuramate + L-Alanine <=> ADP + Orthophosphate + UDP-N-acetylmuramoyl-L-alanine (R03193, EC 6.3.2.8). Catalysed by UDP-N-acetylmuramate--alanine ligase: AP3564_03235.
UDP-N-acetylmuramoyl-L-alanine => UDP-N-acetylmuramoyl-L-alanyl-D-glutamate. ATP + UDP-N-acetylmuramoyl-L-alanine + D-Glutamate <=> ADP + Orthophosphate + UDP-N-acetylmuramoyl-L-alanyl-D-glutamate (R02783, EC 6.3.2.9). Catalysed by UDP-N-acetylmuramoylalanine--D-glutamate ligase: murD (AP3564_16685).
UDP-N-acetylmuramoyl-L-alanyl-gamma-D-glutamyl-L-lysine + D-Alanyl-D-alanine => UDPMurNAc(oyl-L-Ala-D-gamma-Glu-L-Lys-D-Ala-D-Ala). ATP + UDP-N-acetylmuramoyl-L-alanyl-gamma-D-glutamyl-L-lysine + D-Alanyl-D-alanine <=> ADP + Orthophosphate + UDPMurNAc(oyl-L-Ala-D-gamma-Glu-L-Lys-D-Ala-D-Ala) (R04573, EC 6.3.2.10). Catalysed by UDP-N-acetylmuramoyl-tripeptide--D-alanyl-D-alanine ligase: AP3564_06760.
UDPMurNAc(oyl-L-Ala-D-gamma-Glu-L-Lys-D-Ala-D-Ala) + di-trans,poly-cis-Undecaprenyl phosphate => MurAc(oyl-L-Ala-D-gamma-Glu-L-Lys-D-Ala-D-Ala)-diphospho-undecaprenol. UDPMurNAc(oyl-L-Ala-D-gamma-Glu-L-Lys-D-Ala-D-Ala) + di-trans,poly-cis-Undecaprenyl phosphate <=> UMP + MurAc(oyl-L-Ala-D-gamma-Glu-L-Lys-D-Ala-D-Ala)-diphospho-undecaprenol (R05629, EC 2.7.8.13). Catalysed by phospho-N-acetylmuramoyl-pentapeptide-transferase: AP3564_16690.
MurAc(oyl-L-Ala-D-gamma-Glu-L-Lys-D-Ala-D-Ala)-diphospho-undecaprenol => Undecaprenyl-diphospho-N-acetylmuramoyl-(N-acetylglucosamine)-L-alanyl-gamma-D-glutamyl-L-lysyl-D-alanyl-D-alanine. MurAc(oyl-L-Ala-D-gamma-Glu-L-Lys-D-Ala-D-Ala)-diphospho-undecaprenol + UDP-N-acetyl-alpha-D-glucosamine <=> Undecaprenyl-diphospho-N-acetylmuramoyl-(N-acetylglucosamine)-L-alanyl-gamma-D-glutamyl-L-lysyl-D-alanyl-D-alanine + UDP (R05662, EC 2.4.1.227). Catalysed by UDP-N-acetylglucosamine--N-acetylmuramyl-(pentapeptide) pyrophosphoryl-undecaprenol N-acetylglucosamine transferase: AP3564_16675.
UDP-N-acetylmuramoyl-L-alanyl-D-glutamate => UDP-N-acetylmuramoyl-L-alanyl-gamma-D-glutamyl-meso-2,6-diaminopimelate. ATP + UDP-N-acetylmuramoyl-L-alanyl-D-glutamate + meso-2,6-Diaminoheptanedioate <=> ADP + Orthophosphate + UDP-N-acetylmuramoyl-L-alanyl-gamma-D-glutamyl-meso-2,6-diaminopimelate (R02788, EC 6.3.2.13). Catalysed by UDP-N-acetylmuramoyl-L-alanyl-D-glutamate--2,6-diaminopimelate ligase: AP3564_16695.
UDP-N-acetylmuramoyl-L-alanyl-gamma-D-glutamyl-meso-2,6-diaminopimelate + D-Alanyl-D-alanine => UDP-N-acetylmuramoyl-L-alanyl-D-glutamyl-6-carboxy-L-lysyl-D-alanyl-D-alanine. ATP + UDP-N-acetylmuramoyl-L-alanyl-gamma-D-glutamyl-meso-2,6-diaminopimelate + D-Alanyl-D-alanine <=> ADP + Orthophosphate + UDP-N-acetylmuramoyl-L-alanyl-D-glutamyl-6-carboxy-L-lysyl-D-alanyl-D-alanine (R04617, EC 6.3.2.10). Catalysed by UDP-N-acetylmuramoyl-tripeptide--D-alanyl-D-alanine ligase: AP3564_06760.
UDP-N-acetylmuramoyl-L-alanyl-D-glutamyl-6-carboxy-L-lysyl-D-alanyl-D-alanine + di-trans,poly-cis-Undecaprenyl phosphate => Undecaprenyl-diphospho-N-acetylmuramoyl-L-alanyl-D-glutamyl-meso-2,6-diaminopimeloyl-D-alanyl-D-alanine. UDP-N-acetylmuramoyl-L-alanyl-D-glutamyl-6-carboxy-L-lysyl-D-alanyl-D-alanine + di-trans,poly-cis-Undecaprenyl phosphate <=> UMP + Undecaprenyl-diphospho-N-acetylmuramoyl-L-alanyl-D-glutamyl-meso-2,6-diaminopimeloyl-D-alanyl-D-alanine (R05630, EC 2.7.8.13). Catalysed by phospho-N-acetylmuramoyl-pentapeptide-transferase: AP3564_16690.
Undecaprenyl-diphospho-N-acetylmuramoyl-L-alanyl-D-glutamyl-meso-2,6-diaminopimeloyl-D-alanyl-D-alanine => Undecaprenyl-diphospho-N-acetylmuramoyl-(N-acetylglucosamine)-L-alanyl-D-glutamyl-meso-2,6-diaminopimeloyl-D-alanyl-D-alanine. Undecaprenyl-diphospho-N-acetylmuramoyl-L-alanyl-D-glutamyl-meso-2,6-diaminopimeloyl-D-alanyl-D-alanine + UDP-N-acetyl-alpha-D-glucosamine <=> Undecaprenyl-diphospho-N-acetylmuramoyl-(N-acetylglucosamine)-L-alanyl-D-glutamyl-meso-2,6-diaminopimeloyl-D-alanyl-D-alanine + UDP (R05032, EC 2.4.1.227). Catalysed by UDP-N-acetylglucosamine--N-acetylmuramyl-(pentapeptide) pyrophosphoryl-undecaprenol N-acetylglucosamine transferase: AP3564_16675.
UDP-N-acetyl-3-(1-carboxyvinyl)-D-glucosamine => UDP-N-acetylmuramate. UDP-N-acetylmuramate + NADP+ <=> UDP-N-acetyl-3-(1-carboxyvinyl)-D-glucosamine + NADPH + H+ (R03192, EC 1.3.1.98). Catalysed by UDP-N-acetylmuramate dehydrogenase: AP3564_16670.
D-Alanine <=> D-Alanyl-D-alanine. ATP + 2 D-Alanine <=> ADP + Orthophosphate + D-Alanyl-D-alanine (R01150, EC 6.3.2.4). Catalysed by D-alanine-D-alanine ligase: AP3564_06755.
di-trans,poly-cis-Undecaprenol => di-trans,poly-cis-Undecaprenyl phosphate. ATP + di-trans,poly-cis-Undecaprenol <=> ADP + di-trans,poly-cis-Undecaprenyl phosphate (R05626, EC 2.7.1.66). Catalysed by undecaprenol kinase: AP3564_18365.
trans,trans-Farnesyl diphosphate => di-trans,poly-cis-Undecaprenyl diphosphate. trans,trans-Farnesyl diphosphate + 8 Isopentenyl diphosphate <=> di-trans,poly-cis-Undecaprenyl diphosphate + 8 Diphosphate (R06447, EC 2.5.1.31). Catalysed by undecaprenyl diphosphate synthase: AP3564_16045.
di-trans,poly-cis-Undecaprenyl diphosphate => di-trans,poly-cis-Undecaprenyl phosphate. di-trans,poly-cis-Undecaprenyl diphosphate + H2O <=> di-trans,poly-cis-Undecaprenyl phosphate + Orthophosphate (R05627, EC 3.6.1.27). Catalysed by undecaprenyl-diphosphatase: AP3564_02355; undecaprenyl-diphosphatase: AP3564_09570.

Other genes on the map:
AP3564_03295: peptidoglycan glycosyltransferase [K03693]
AP3564_07415: primosomal protein [K05366; EC 2.4.99.28, 3.4.16.4]
AP3564_16960: hypothetical protein [K05366; EC 2.4.99.28, 3.4.16.4]
AP3564_04935: D-alanyl-D-alanine carboxypeptidase [K07258; EC 3.4.16.4]
AP3564_17430: D-alanyl-D-alanine carboxypeptidase [K07258; EC 3.4.16.4]
AP3564_17530: D-alanyl-D-alanine carboxypeptidase [K07258; EC 3.4.16.4]
AP3564_12970: peptidase M15 [K07260; EC 3.4.17.14]
AP3564_03160: penicillin-binding protein [K12555; EC 2.4.99.28, 3.4.16.4]
AP3564_04095: monofunctional biosynthetic peptidoglycan transglycosylase [K21464; EC 2.4.99.28, 3.4.16.4]
